Coenzyme metabolism > pyridoxalphosphate biosynthesis
Setaria italica, MapMan bin assignment (PLAZA 5.0)

Identifier: 7.7
Parent bin: Coenzyme metabolism
Child terms with annotated genes: Coenzyme metabolism > pyridoxalphosphate biosynthesis > pyridoxal 5'-phosphate synthase complex (3); Coenzyme metabolism > pyridoxalphosphate biosynthesis > salvage biosynthetic pathway (1)

Coenzyme metabolism > pyridoxalphosphate biosynthesis > pyridoxal 5'-phosphate synthase complex (3):
- Seita.8G252700
- Seita.1G099200
- Seita.J005500

Coenzyme metabolism > pyridoxalphosphate biosynthesis > salvage biosynthetic pathway (1):
Seita.3G379000
